Molybdopterin biosynthesis in Candidatus Protofrankia datiscae

Class: Cofactor biosynthesis. Proteins placed by automatic annotation (unreviewed entries).

Member: molybdopterin molybdotransferase (EC 2.10.1.1). Genes: FsymDg_4132 (F8AW75)
  adenylyl-molybdopterin + molybdate = Mo-molybdopterin + AMP + H(+) [RHEA:35047]
Member: GTP 3',8-cyclase (EC 4.1.99.22). Genes: moaA (FsymDg_3583, F8B2I0)
  GTP + AH2 + S-adenosyl-L-methionine = (8S)-3',8-cyclo-7,8-dihydroguanosine 5'-triphosphate + 5'-deoxyadenosine + L-methionine + A + H(+) [RHEA:49576]
Member: cyclic pyranopterin monophosphate synthase (EC 4.6.1.17). Genes: moaC (FsymDg_4133, F8AW76)
  (8S)-3',8-cyclo-7,8-dihydroguanosine 5'-triphosphate = cyclic pyranopterin phosphate + diphosphate [RHEA:49580]
Other members. Genes: FsymDg_4134 (F8AW77)
